7,8-dihydroneopterin triphosphate biosynthesis in Streptomyces corynorhini

Class: Cofactor biosynthesis. Proteins placed by automatic annotation (unreviewed entries).

Sub-pathway: 7,8-dihydroneopterin triphosphate from GTP
Step 1 of 1: GTP cyclohydrolase I (EC 3.5.4.16). Genes: folE (DVH02_03270, A0A370BCJ6)
  GTP + H2O = 7,8-dihydroneopterin 3'-triphosphate + formate + H(+) [RHEA:17473]
